# Vitamin digestion and absorption - Gavialis gangeticus (Gharial)
KEGG pathway ggn04977
Organism: Gavialis gangeticus (Gharial) (Eukaryotes > Animals > Reptiles > Crocodylia)
Genes are placed on KEGG's reference pathway by orthology. The organism may not use every step.
Class: Organismal Systems > Digestive system

Interactions and regulation (reference wiring, genes placed by orthology):
* Key: -> activation, -| inhibition, => induced expression, =| repressed expression, --- binding, -+- dissociation, ..> indirect effect, -/- lost interaction, ... state change.
* CUBN --- AMN
* Cyanocobalamin/Methylcobalamin/Cobamide coenzyme --- CUBN
* Cyanocobalamin/Methylcobalamin/Cobamide coenzyme --- MMACHC

Genes:
* CUBN (109291357): cubilin [K14616]
* AMN (109298435): protein amnionless isoform X1 [K18259]
* LMBRD1 (109299963): probable lysosomal cobalamin transporter isoform X1 [K14617]
* ABCD4 (109298632): ATP-binding cassette sub-family [K05678; EC 7.6.2.8]
* member: 1 [K05678; EC 7.6.2.8]
* (ALD),: member 2 [EC:7.6.2.4]
* MMACHC (109286722): methylmalonic aciduria and homocystinuria type [K14618; EC 1.16.1.6, 2.5.1.151]
